A KEGG organism pathway
Organism: Paracoccus tegillarcae (Prokaryotes > Bacteria > Alphaproteobacteria > Paracoccus)
The steps and any description are KEGG's general ones. This genome's genes are matched to them by orthology.

[Genes]
* CUV01_03640: preprotein translocase subunit SecY [K03076]
* CUV01_10090: preprotein translocase subunit SecE [K03073]
* CUV01_11370: preprotein translocase subunit SecG [K03075]
* secD (CUV01_11435): protein translocase subunit SecD [K03072]
* secF (CUV01_11440): protein translocase subunit SecF [K03074]
* yajC (CUV01_11430): preprotein translocase subunit YajC [K03210]
* CUV01_03530: membrane protein insertase YidC [K03217]
* CUV01_09795: preprotein translocase subunit SecA [K03070; EC 7.4.2.8]
* CUV01_07215: protein-export chaperone SecB [K03071]
* CUV01_03050: signal recognition particle protein [K03106; EC 3.6.5.4]
* ffs (CUV01_14350): signal recognition particle sRNA small type [K01983]
* CUV01_12215: signal recognition particle-docking protein FtsY [K03110]
* CUV01_00965: Sec-independent protein translocase TatA [K03116]
* tatB (CUV01_00960): twin-arginine translocase subunit TatB [K03117]
* tatC (CUV01_00955): twin-arginine translocase subunit TatC [K03118]
* lepB (CUV01_04560): signal peptidase I [K03100; EC 3.4.21.89]
* lspA (CUV01_08780): signal peptidase II [K03101; EC 3.4.23.36]

This pathway is Protein export - Paracoccus tegillarcae.
KEGG pathway paro03060
Class: Genetic Information Processing > Folding, sorting and degradation
